Organism: Desulfonatronum thiosulfatophilum. Proteins placed by automatic annotation (unreviewed entries).

Sub-pathway: L-histidine from 5-phospho-alpha-D-ribose 1-diphosphate
Step 1 of 9: ATP phosphoribosyltransferase (EC 2.4.2.17). Genes: hisG (SAMN05660653_02148, A0A1G6DHL8)
  1-(5-phospho-beta-D-ribosyl)-ATP + diphosphate = 5-phospho-alpha-D-ribose 1-diphosphate + ATP [RHEA:18473]
Step 3 of 9: phosphoribosyl-AMP cyclohydrolase (EC 3.5.4.19); phosphoribosyl-ATP diphosphatase (EC 3.6.1.31). Genes: hisI (SAMN05660653_02147, A0A1G6DHR9)
  1-(5-phospho-beta-D-ribosyl)-5'-AMP + H2O = 1-(5-phospho-beta-D-ribosyl)-5-[(5-phospho-beta-D-ribosylamino)methylideneamino]imidazole-4-carboxamide [RHEA:20049]
  1-(5-phospho-beta-D-ribosyl)-ATP + H2O = 1-(5-phospho-beta-D-ribosyl)-5'-AMP + diphosphate + H(+) [RHEA:22828]
Step 4 of 9: 1-(5-phosphoribosyl)-5-[(5-phosphoribosylamino)methylideneamino]imidazole-4-carboxamide isomerase (EC 5.3.1.16). Genes: hisA (SAMN05660653_02684, A0A1G6E968)
  1-(5-phospho-beta-D-ribosyl)-5-[(5-phospho-beta-D-ribosylamino)methylideneamino]imidazole-4-carboxamide = 5-[(5-phospho-1-deoxy-D-ribulos-1-ylimino)methylamino]-1-(5-phospho-beta-D-ribosyl)imidazole-4-carboxamide [RHEA:15469]
Step 5 of 9: imidazole glycerol-phosphate synthase (EC 4.3.2.10). Genes: hisF (SAMN05660653_00741, A0A1G6B291)
  5-[(5-phospho-1-deoxy-D-ribulos-1-ylimino)methylamino]-1-(5-phospho-beta-D-ribosyl)imidazole-4-carboxamide + L-glutamine = D-erythro-1-(imidazol-4-yl)glycerol 3-phosphate + 5-amino-1-(5-phospho-beta-D-ribosyl)imidazole-4-carboxamide + L-glutamate + H(+) [RHEA:24793]
Step 5 of 9: imidazole glycerol-phosphate synthase (EC 4.3.2.10); glutaminase (EC 3.5.1.2). Genes: hisH (SAMN05660653_00740, A0A1G6B227)
  5-[(5-phospho-1-deoxy-D-ribulos-1-ylimino)methylamino]-1-(5-phospho-beta-D-ribosyl)imidazole-4-carboxamide + L-glutamine = D-erythro-1-(imidazol-4-yl)glycerol 3-phosphate + 5-amino-1-(5-phospho-beta-D-ribosyl)imidazole-4-carboxamide + L-glutamate + H(+) [RHEA:24793]
  L-glutamine + H2O = L-glutamate + NH4(+) [RHEA:15889]
Step 6 of 9: imidazoleglycerol-phosphate dehydratase (EC 4.2.1.19). Genes: hisB (SAMN05660653_02682, A0A1G6EAA1)
  D-erythro-1-(imidazol-4-yl)glycerol 3-phosphate = 3-(imidazol-4-yl)-2-oxopropyl phosphate + H2O [RHEA:11040]
Step 7 of 9: histidinol-phosphate transaminase (EC 2.6.1.9). Genes: hisC (SAMN05660653_02757, A0A1G6EE84), hisC (SAMN05660653_03248, A0A1G6EWZ9)
  L-histidinol phosphate + 2-oxoglutarate = 3-(imidazol-4-yl)-2-oxopropyl phosphate + L-glutamate [RHEA:23744]
Step 9 of 9: histidinol dehydrogenase (EC 1.1.1.23). Genes: hisD (SAMN05660653_02985, A0A1G6EPU5)
  L-histidinol + 2 NAD(+) + H2O = L-histidine + 2 NADH + 3 H(+) [RHEA:20641]

Pathway: L-histidine biosynthesis (amino-acid biosynthesis) in Desulfonatronum thiosulfatophilum.
